AGORA2 Ruminococcus gnavus ATCC 29149: Pyruvate metabolism
Organism: Ruminococcus gnavus ATCC 29149
17 reactions and 25 genes.

- Aminoacetaldehyde + H2O + NAD+ ⇌ Glycine + 2 H+ + NADH in the cytosol. aldehyde dehydrogenase (aminoacetaldehyde, nad[c]) (EC 1.2.1.3), encoded by 411470.6.peg.1312 or 411470.6.peg.3340.
- Acetaldehyde + CoA + NAD+ ⇌ Acetyl-CoA + H+ + NADH in the cytosol. acetaldehyde dehydrogenase (acetylating) (EC 1.2.1.10), encoded by 411470.6.peg.2315 or 411470.6.peg.472.
- Acetyl-CoA + Carboxybiotin-carboxyl-carrier protein → Holocarboxylase (biotin covalent bound to Lys residue of apoC) + Malonyl-CoA in the cytosol. Acetyl-CoA:carbon-dioxide ligase (ADP-forming) (EC 6.4.1.2), encoded by (411470.6.peg.1440 and 411470.6.peg.273) or 411470.6.peg.273.
- Acetyl-CoA + CO2 + Reduced ferredoxin ⇌ CoA + Oxidized ferredoxin + H+ + Pyruvate in the cytosol. Pyruvate-flavodoxin oxidoreductase (EC 1.2.7.-) (EC 1.2.7.1), encoded by 411470.6.peg.3003.
- D-lactate + NAD+ ⇌ H+ + NADH + Pyruvate in the cytosol. D-Lactate Dehydrogenase (EC 1.1.1.28), encoded by 411470.6.peg.3158.
- CoA + Pyruvate → Acetyl-CoA + Formate in the cytosol. pyruvate formate lyase (EC 2.3.1.54), encoded by (411470.6.peg.1751 and 411470.6.peg.1752) or (411470.6.peg.879 and 411470.6.peg.880 and 411470.6.peg.881).
- Acetyl-CoA + phosphate ⇌ Acetyl phosphate + CoA in the cytosol. phosphotransacetylase (EC 2.3.1.8), encoded by 411470.6.peg.2516.
- Acetate + ATP ⇌ Acetyl phosphate + ADP in the cytosol. acetate kinase (EC 2.7.2.1), encoded by 411470.6.peg.2515.
- D-Glyceraldehyde + H+ + NADH ⇌ Glycerol + NAD+ in the cytosol. alcohol dehydrogenase (glycerol) (EC 1.1.1.1), encoded by 411470.6.peg.1313 or 411470.6.peg.2315 or 411470.6.peg.472 or 411470.6.peg.895.
- butanol + NAD+ ⇌ Butanal + H+ + NADH in the cytosol. alcohol dehydrogenase (butanol) (EC 1.1.1.-), encoded by 411470.6.peg.2612 or 411470.6.peg.3080.
- 2 Ferricytochrome c + D-lactate → 2 Ferrocytochrome C + 2 H+ + Pyruvate in the cytosol. D-Lactate dehydrogenase irreversible (EC 1.1.2.4, 1.1.2.5), encoded by 411470.6.peg.3158.
- D-lactate + Ubiquinone-8 → Pyruvate + Ubiquinol-8 in the cytosol. D-lactate dehydrogenase (EC 1.1.2.4), encoded by 411470.6.peg.3158.
- 2 Ferricytochrome c + L-lactate → 2 Ferrocytochrome C + 2 H+ + Pyruvate in the cytosol. L-Lactate dehydrogenase, irreversible, encoded by 411470.6.peg.1160 or 411470.6.peg.2193 or 411470.6.peg.526.
- L-lactate + Ubiquinone-8 → Pyruvate + Ubiquinol-8 in the cytosol. L-Lactate dehydrogenase (ubiquinone) (EC 1.1.2.3), encoded by 411470.6.peg.1160 or 411470.6.peg.2193 or 411470.6.peg.526.
- L-lactate + Menaquinone 8 → Menaquinol 8 + Pyruvate in the cytosol. L-Lactate dehydrogenase (menaquinone) (EC 1.1.2.3), encoded by 411470.6.peg.1160 or 411470.6.peg.2193 or 411470.6.peg.526.
- Dihydroxyacetone phosphate → methylglyoxal + phosphate in the cytosol. Methylglyoxal Synthase (EC 4.2.3.3), encoded by 411470.6.peg.1509 and 411470.6.peg.1662.
- Reduced glutathione + methylglyoxal → (R)-S-lactoylglutathionate(1-) in the cytosol. Lactoylglutathione Lyase (EC 4.4.1.5), encoded by 411470.6.peg.1853.

Genes: 411470.6.peg.1312, 411470.6.peg.3340, 411470.6.peg.2315, 411470.6.peg.472, 411470.6.peg.1440, 411470.6.peg.273, 411470.6.peg.2515, 411470.6.peg.1313, 411470.6.peg.895, 411470.6.peg.2612, 411470.6.peg.3080, 411470.6.peg.3158, 411470.6.peg.1853, 411470.6.peg.1160, 411470.6.peg.2193, 411470.6.peg.526, 411470.6.peg.1509, 411470.6.peg.1662, 411470.6.peg.1751, 411470.6.peg.1752, 411470.6.peg.879, 411470.6.peg.880, 411470.6.peg.881, 411470.6.peg.3003, 411470.6.peg.2516